Pathway: alpha-Linolenic acid metabolism - Micrococcus luteus
KEGG pathway mlu00592
Organism: Micrococcus luteus (Prokaryotes > Bacteria > Actinomycetota > Micrococcus)
Genes are placed on KEGG's reference pathway by orthology. The organism may not use every step.
Class: Metabolism > Lipid metabolism

Reactions
OPC8-CoA => trans-2-Enoyl-OPC8-CoA. OPC8-CoA + FAD <=> trans-2-Enoyl-OPC8-CoA + FADH2 (R07888, EC 1.3.3.6). Catalysed by acyl-CoA oxidase: Mlut_11700.
3-Oxo-OPC8-CoA => OPC6-CoA. OPC6-CoA + Acetyl-CoA <=> CoA + 3-Oxo-OPC8-CoA (R07891, EC 2.3.1.16). Catalysed by acetyl-CoA acyltransferase: Mlut_19540.
OPC6-CoA => trans-2-Enoyl-OPC6-CoA. OPC6-CoA + FAD <=> trans-2-Enoyl-OPC6-CoA + FADH2 (R07892, EC 1.3.3.6). Catalysed by acyl-CoA oxidase: Mlut_11700.
3-Oxo-OPC6-CoA => OPC4-CoA. OPC4-CoA + Acetyl-CoA <=> CoA + 3-Oxo-OPC6-CoA (R07895, EC 2.3.1.16). Catalysed by acetyl-CoA acyltransferase: Mlut_19540.
OPC4-CoA => trans-2-Enoyl-OPC4-CoA. OPC4-CoA + FAD <=> trans-2-Enoyl-OPC4-CoA + FADH2 (R07896, EC 1.3.3.6). Catalysed by acyl-CoA oxidase: Mlut_11700.
3-Oxo-OPC4-CoA => (+)-7-Isojasmonic acid CoA. (+)-7-Isojasmonic acid CoA + Acetyl-CoA <=> CoA + 3-Oxo-OPC4-CoA (R07899, EC 2.3.1.16). Catalysed by acetyl-CoA acyltransferase: Mlut_19540.
